Organism: Phainopepla nitens. Proteins placed by automatic annotation (unreviewed entries).

Sub-pathway: pyridoxal 5'-phosphate from pyridoxal
Step 1 of 1: pyridoxal kinase (EC 2.7.1.35). Genes: Pdxk (PHANIT_R12219, A0A7L1TKM1)
  pyridoxal + ATP = pyridoxal 5'-phosphate + ADP + H(+) [RHEA:10224]
  pyridoxine + ATP = pyridoxine 5'-phosphate + ADP + H(+) [RHEA:25108]
  pyridoxamine + ATP = pyridoxamine 5'-phosphate + ADP + H(+) [RHEA:25104]

Pathway: pyridoxal 5'-phosphate salvage (cofactor metabolism) in Phainopepla nitens.
